Starch and sucrose metabolism - Methylobacterium currus
KEGG pathway mee00500
Organism: Methylobacterium currus (Prokaryotes > Bacteria > Alphaproteobacteria > Methylobacterium)
Projected from a reference pathway through KEGG orthologs, so not all of it need apply to this organism.
Class: Metabolism > Carbohydrate metabolism

[Trehalose biosynthesis, D-glucose-1P => trehalose (module M00565, partly present)]
(1) D-Glucose 1-phosphate => ADP-glucose. Reaction R00948. No gene is listed for this step.
(2) ADP-glucose => Amylose. ADP-glucose + Amylose <=> ADP + Amylose (R02421, EC 2.4.1.21). Catalysed by starch synthase: DA075_03750.
(3) Amylose <=> Starch (R02110, EC 2.4.1.18). Catalysed by 1,4-alpha-glucan branching enzyme: DA075_21515.
(4) Starch => Maltodextrin. Starch + n H2O <=> (n+1) Maltodextrin (R11261, EC 3.2.1.68). Catalysed by isoamylase: glgX (DA075_01630), glgX (DA075_32715).
(5) Maltodextrin <=> 1-alpha-D-[(1->4)-alpha-D-Glucosyl](n-1)-alpha-D-glucopyranoside. Reaction R01824. No gene is listed for this step.
(6) 1-alpha-D-[(1->4)-alpha-D-Glucosyl](n-1)-alpha-D-glucopyranoside => alpha,alpha-Trehalose. 1-alpha-D-[(1->4)-alpha-D-Glucosyl](n-1)-alpha-D-glucopyranoside + H2O <=> alpha,alpha-Trehalose + Maltodextrin (R11256, EC 3.2.1.141). Catalysed by maltooligosyltrehalose trehalohydrolase: treZ (DA075_21495).

[Glycogen degradation, glycogen => glucose-6P (module M00855, partly present)]
(1) Starch => D-Glucose 1-phosphate. Starch + Orthophosphate <=> Amylose + D-Glucose 1-phosphate (R02111, EC 2.4.1.1). Catalysed by glycogen phosphorylase: DA075_03760; 4-alpha-glucanotransferase: DA075_21500.
(2) D-Glucose 1-phosphate <=> D-Glucose 6-phosphate (R08639, EC 5.4.2.2). Catalysed by phosphoglucomutase: DA075_21335.

[Further reactions]
D-Glucose 1-phosphate => UDP-glucose. UTP + D-Glucose 1-phosphate <=> Diphosphate + UDP-glucose (R00289, EC 2.7.7.9). Catalysed by UTP--glucose-1-phosphate uridylyltransferase: galU (DA075_05515).
D-Glucose => D-Glucose 6-phosphate. ATP + D-Glucose <=> ADP + D-Glucose 6-phosphate (R00299, EC 2.7.1.2). Catalysed by glucokinase: DA075_20520.
D-Glucose 6-phosphate <=> D-Fructose 6-phosphate (R00771, EC 5.3.1.9). Catalysed by transaldolase / glucose-6-phosphate isomerase: tal (DA075_05185).
UDP-glucose + D-Glucose 6-phosphate => alpha,alpha'-Trehalose 6-phosphate. UDP-glucose + alpha-D-Glucose 6-phosphate <=> UDP + alpha,alpha'-Trehalose 6-phosphate (R02737, EC 2.4.1.15). Catalysed by trehalose 6-phosphate synthase: DA075_27095.
alpha,alpha'-Trehalose 6-phosphate => alpha,alpha-Trehalose. alpha,alpha'-Trehalose 6-phosphate + H2O <=> alpha,alpha-Trehalose + Orthophosphate (R02778, EC 3.1.3.12). Catalysed by trehalose 6-phosphate phosphatase: otsB (DA075_25600).
alpha-Maltose 1-phosphate => Amylose. alpha-Maltose 1-phosphate + Amylose(n) <=> Orthophosphate + Amylose(n+2) (R09994, EC 2.4.99.16). Catalysed by starch synthase (maltosyl-transferring): DA075_21505.
Cellulose => Cellodextrin. Cellulose + H2O <=> Cellulose + Cellodextrin (R11307, EC 3.2.1.4). Catalysed by endoglucanase: DA075_16680.
Cellodextrin <=> Cellobiose (R11308, EC 3.2.1.4). Catalysed by endoglucanase: DA075_16680.
Starch <=> Dextrin + Maltose (R02112, EC 3.2.1.1). Catalysed by maltose alpha-D-glucosyltransferase / alpha-amylase: DA075_15830, treS (DA075_21510).
Maltose => D-Glucose. Maltose + H2O <=> 2 D-Glucose (R00028, EC 3.2.1.20). Catalysed by alpha-glucosidase: DA075_03755.
Maltose <=> alpha,alpha-Trehalose (R01557, EC 5.4.99.16). Catalysed by maltose alpha-D-glucosyltransferase / alpha-amylase: DA075_15830, treS.
Maltose => D-Glucose + Amylose. Amylose + n D-Glucose <=> n Maltose (R05196, EC 2.4.1.25). Catalysed by 4-alpha-glucanotransferase: DA075_21500.
Maltodextrin => Maltose. Maltodextrin + H2O <=> Maltose (R11262, EC 3.2.1.1). Catalysed by maltose alpha-D-glucosyltransferase / alpha-amylase: DA075_15830, treS.
UDP-glucose => Sucrose 6'-phosphate. UDP-glucose + D-Fructose 6-phosphate <=> UDP + Sucrose 6'-phosphate (R00766, EC 2.4.1.14). Catalysed by sucrose-phosphate synthase: DA075_19325.
Sucrose => D-Glucose + D-Fructose. Sucrose + H2O <=> D-Fructose + D-Glucose (R00801, EC 3.2.1.20). Catalysed by alpha-glucosidase: DA075_03755.
D-Fructose => D-Fructose 6-phosphate. ATP + D-Fructose <=> ADP + D-Fructose 6-phosphate (R00760, EC 2.7.1.4). Catalysed by fructokinase: DA075_03525, DA075_24385.
UDP-glucose => Cellulose. UDP-glucose + Cellulose <=> UDP + Cellulose (R02889, EC 2.4.1.12). Catalysed by cellulose synthase (UDP-forming): bcsA (DA075_26990).
